Amino acid biosynthesis

Organism: Arachis hypogaea
Source: Plant Reactome R-AHY-5655122; GO: amino acid biosynthetic process (GO:0008652)

Inferred computationally, by protein orthology, from the curated rice pathway; names of forms and residue numbers follow that pathway's proteins.

Parent pathway: Amino acid metabolism
Sub-pathways:
- Alanine biosynthesis III
- Beta-alanine biosynthesis I
- Beta-alanine biosynthesis II
- Beta-alanine biosynthesis III
- Beta-alanine betaine biosynthesis
- Arginine biosynthesis
- Arginine biosynthesis II (acetyl cycle)
- Arginine degradation
- Asparagine biosynthesis
- Asparagine biosynthesis III
- Aspartate biosynthesis I
- Canavanine biosynthesis
- Citrulline biosynthesis
- Cysteine biosynthesis I
- Glutamate biosynthesis I
- Glutamate biosynthesis IV
- Glutamine biosynthesis I
- Glycine biosynthesis I
- Histidine biosynthesis I
- Homocysteine biosynthesis
- Homoserine biosynthesis
- Isoleucine biosynthesis from threonine
- Leucine biosynthesis
- Lysine biosynthesis I
- Lysine biosynthesis II
- Lysine biosynthesis VI
- Methionine biosynthesis II
- Ornithine biosynthesis
- Phenylalanine biosynthesis I
- Tryptophan biosynthesis
- Proline biosynthesis I
- Proline biosynthesis V (from arginine)
- Threonine biosynthesis from homoserine
- Valine biosynthesis
- Chorismate biosynthesis

Members (sub-pathways included) (340): LOC112695482, LOC112695949, LOC112695955, LOC112696262, LOC112696816, LOC112696942, LOC112697078, LOC112697116, LOC112697179, LOC112697424, LOC112697536, LOC112697561, LOC112697622, LOC112701835, LOC112701926, LOC112702116, LOC112702301, LOC112702648, LOC112702943, LOC112703026, LOC112703118, LOC112703195, LOC112703455, LOC112703639, LOC112705234, LOC112705922, LOC112706127, LOC112706554, LOC112707189, LOC112707520, LOC112707800, LOC112708183, LOC112709995, LOC112710201, LOC112711344, LOC112711361, LOC112711678, LOC112711770, LOC112711789, LOC112711799, LOC112711801, LOC112712591, LOC112712947, LOC112714883, LOC112715000, LOC112715058, LOC112715156, LOC112715177, LOC112715286, LOC112715369, LOC112715518, LOC112715832, LOC112715875, LOC112715903, LOC112715904, LOC112716157, LOC112716401, LOC112716454, LOC112716661, LOC112716665, LOC112716846, LOC112719775, LOC112719839, LOC112720145, LOC112720292, LOC112720366, LOC112720381, LOC112720703, LOC112722463, LOC112722484, LOC112723630, LOC112723671, LOC112726396, LOC112726412, LOC112726440, LOC112726657, LOC112727222, LOC112727477, LOC112727533, LOC112728090, LOC112728239, LOC112728251, LOC112728666, LOC112733246, LOC112733285, LOC112733299, LOC112733375, LOC112733415, LOC112733586, LOC112733601, LOC112733725, LOC112733862, LOC112734205, LOC112734287, LOC112734568, LOC112734616, LOC112734723, LOC112734770, LOC112735602, LOC112736252, LOC112736559, LOC112736686, LOC112737703, LOC112737755, LOC112737780, LOC112737991, LOC112738210, LOC112738351, LOC112741050, LOC112741177, LOC112743520, LOC112743567, LOC112743642, LOC112744283, LOC112744517, LOC112747742, LOC112748268, LOC112748454, LOC112750732, LOC112750889, LOC112751205, LOC112751218, LOC112752597, LOC112752777, LOC112753975, LOC112755014, LOC112755141, LOC112755258, LOC112755343, LOC112755759, LOC112755792, LOC112755861, LOC112756312, LOC112756338, LOC112758723, LOC112762529, LOC112764430, LOC112764541, LOC112764881, LOC112764960, LOC112765389, LOC112765509, LOC112765607, LOC112765879, LOC112766266, LOC112769337, LOC112769371, LOC112770780, LOC112770920, LOC112771097, LOC112771304, LOC112771437, LOC112771508, LOC112771644, LOC112772066, LOC112772353, LOC112772365, LOC112772418, LOC112772454, LOC112775433, LOC112775576, LOC112775854, LOC112775976, LOC112776788, LOC112778214, LOC112779389, LOC112779517, LOC112780028, LOC112782357, LOC112782390, LOC112782415, LOC112782793, LOC112782941, LOC112782990, LOC112783197, LOC112783205, LOC112783370, LOC112783424, LOC112783594, LOC112783620, LOC112783667, LOC112783785, LOC112783825, LOC112783928, LOC112784123, LOC112784665, LOC112785002, LOC112785164, LOC112786560, LOC112786673, LOC112789049, LOC112789286, LOC112789417, LOC112789690, LOC112789801, LOC112789831, LOC112789883, LOC112789911, LOC112789912, LOC112790135, LOC112790346, LOC112790524, LOC112790991, LOC112791226, LOC112791264, LOC112791307, LOC112791342, LOC112791400, LOC112791562, LOC112791650, LOC112791752, LOC112792044, LOC112792118, LOC112792356, LOC112792497, LOC112792535, LOC112792634, LOC112794636, LOC112795545, LOC112795742, LOC112795867, LOC112796906, LOC112797023, LOC112797112, LOC112797153, LOC112797299, LOC112797820, LOC112797983, LOC112800455, LOC112800474, LOC112802129, LOC112802382, LOC112802530, LOC112805374, arahy.Tifrunner.gnm2.ann2.Ah01g166100, arahy.Tifrunner.gnm2.ann2.Ah01g441900, arahy.Tifrunner.gnm2.ann2.Ah02g031500, arahy.Tifrunner.gnm2.ann2.Ah02g033500, arahy.Tifrunner.gnm2.ann2.Ah02g134500, arahy.Tifrunner.gnm2.ann2.Ah02g212400, arahy.Tifrunner.gnm2.ann2.Ah02g393700, arahy.Tifrunner.gnm2.ann2.Ah02g394200, arahy.Tifrunner.gnm2.ann2.Ah02g400000, arahy.Tifrunner.gnm2.ann2.Ah02g407200, arahy.Tifrunner.gnm2.ann2.Ah03g273500, arahy.Tifrunner.gnm2.ann2.Ah04g035300, arahy.Tifrunner.gnm2.ann2.Ah04g186500, arahy.Tifrunner.gnm2.ann2.Ah04g237600, arahy.Tifrunner.gnm2.ann2.Ah04g284800, arahy.Tifrunner.gnm2.ann2.Ah04g294600, arahy.Tifrunner.gnm2.ann2.Ah05g013100, arahy.Tifrunner.gnm2.ann2.Ah05g037800, arahy.Tifrunner.gnm2.ann2.Ah05g037900, arahy.Tifrunner.gnm2.ann2.Ah05g041700, arahy.Tifrunner.gnm2.ann2.Ah05g044800, arahy.Tifrunner.gnm2.ann2.Ah05g052100, arahy.Tifrunner.gnm2.ann2.Ah05g056900, arahy.Tifrunner.gnm2.ann2.Ah05g058800, arahy.Tifrunner.gnm2.ann2.Ah05g093500, arahy.Tifrunner.gnm2.ann2.Ah05g328600, arahy.Tifrunner.gnm2.ann2.Ah05g339000, arahy.Tifrunner.gnm2.ann2.Ah06g138900, arahy.Tifrunner.gnm2.ann2.Ah06g232400, arahy.Tifrunner.gnm2.ann2.Ah06g336400, arahy.Tifrunner.gnm2.ann2.Ah08g222000, arahy.Tifrunner.gnm2.ann2.Ah08g306600, arahy.Tifrunner.gnm2.ann2.Ah08g358500, arahy.Tifrunner.gnm2.ann2.Ah09g015400, arahy.Tifrunner.gnm2.ann2.Ah09g042600, arahy.Tifrunner.gnm2.ann2.Ah09g058700, arahy.Tifrunner.gnm2.ann2.Ah09g157400, arahy.Tifrunner.gnm2.ann2.Ah09g166500, arahy.Tifrunner.gnm2.ann2.Ah09g194200, arahy.Tifrunner.gnm2.ann2.Ah09g422100, arahy.Tifrunner.gnm2.ann2.Ah10g059500, arahy.Tifrunner.gnm2.ann2.Ah10g074200, arahy.Tifrunner.gnm2.ann2.Ah10g096900, arahy.Tifrunner.gnm2.ann2.Ah10g118000, arahy.Tifrunner.gnm2.ann2.Ah11g268300, arahy.Tifrunner.gnm2.ann2.Ah11g413100, arahy.Tifrunner.gnm2.ann2.Ah11g413300, arahy.Tifrunner.gnm2.ann2.Ah11g491200, arahy.Tifrunner.gnm2.ann2.Ah12g137800, arahy.Tifrunner.gnm2.ann2.Ah12g178600, arahy.Tifrunner.gnm2.ann2.Ah12g178700, arahy.Tifrunner.gnm2.ann2.Ah12g263100, arahy.Tifrunner.gnm2.ann2.Ah12g295300, arahy.Tifrunner.gnm2.ann2.Ah12g339400, arahy.Tifrunner.gnm2.ann2.Ah12g393700, arahy.Tifrunner.gnm2.ann2.Ah12g461900, arahy.Tifrunner.gnm2.ann2.Ah12g462400, arahy.Tifrunner.gnm2.ann2.Ah12g468200, arahy.Tifrunner.gnm2.ann2.Ah12g475400, arahy.Tifrunner.gnm2.ann2.Ah13g145100, arahy.Tifrunner.gnm2.ann2.Ah13g474900, arahy.Tifrunner.gnm2.ann2.Ah13g604800, arahy.Tifrunner.gnm2.ann2.Ah14g050000, arahy.Tifrunner.gnm2.ann2.Ah14g235600, arahy.Tifrunner.gnm2.ann2.Ah14g235700, arahy.Tifrunner.gnm2.ann2.Ah14g262600, arahy.Tifrunner.gnm2.ann2.Ah14g334400, arahy.Tifrunner.gnm2.ann2.Ah14g376200, arahy.Tifrunner.gnm2.ann2.Ah14g496300, arahy.Tifrunner.gnm2.ann2.Ah15g013100, arahy.Tifrunner.gnm2.ann2.Ah15g037800, arahy.Tifrunner.gnm2.ann2.Ah15g037900, arahy.Tifrunner.gnm2.ann2.Ah15g041700, arahy.Tifrunner.gnm2.ann2.Ah15g044800, arahy.Tifrunner.gnm2.ann2.Ah15g052100, arahy.Tifrunner.gnm2.ann2.Ah15g056900, arahy.Tifrunner.gnm2.ann2.Ah15g058800, arahy.Tifrunner.gnm2.ann2.Ah15g059400, arahy.Tifrunner.gnm2.ann2.Ah15g094100, arahy.Tifrunner.gnm2.ann2.Ah15g301400, arahy.Tifrunner.gnm2.ann2.Ah15g301500, arahy.Tifrunner.gnm2.ann2.Ah15g364800, arahy.Tifrunner.gnm2.ann2.Ah16g101100, arahy.Tifrunner.gnm2.ann2.Ah16g130500, arahy.Tifrunner.gnm2.ann2.Ah16g362700, arahy.Tifrunner.gnm2.ann2.Ah16g364000, arahy.Tifrunner.gnm2.ann2.Ah16g364500, arahy.Tifrunner.gnm2.ann2.Ah16g390300, arahy.Tifrunner.gnm2.ann2.Ah18g111900, arahy.Tifrunner.gnm2.ann2.Ah18g251400, arahy.Tifrunner.gnm2.ann2.Ah18g251500, arahy.Tifrunner.gnm2.ann2.Ah18g330000, arahy.Tifrunner.gnm2.ann2.Ah18g459800, arahy.Tifrunner.gnm2.ann2.Ah19g070000, arahy.Tifrunner.gnm2.ann2.Ah19g098000, arahy.Tifrunner.gnm2.ann2.Ah19g254900, arahy.Tifrunner.gnm2.ann2.Ah19g498600, arahy.Tifrunner.gnm2.ann2.Ah19g558800, arahy.Tifrunner.gnm2.ann2.Ah19g560000, arahy.Tifrunner.gnm2.ann2.Ah19g562100, arahy.Tifrunner.gnm2.ann2.Ah20g014600, arahy.Tifrunner.gnm2.ann2.Ah20g091000, arahy.Tifrunner.gnm2.ann2.Ah20g150500, arahy.Tifrunner.gnm2.ann2.Ah20g174600, arahy.Tifrunner.gnm2.ann2.Ah20g264300, arahy.Tifrunner.gnm2.ann2.Ah20g430300